A KEGG organism pathway
Organism: Orrella dioscoreae (Prokaryotes > Bacteria > Betaproteobacteria > Orrella)
Projected from a reference pathway through KEGG orthologs, so not all of it need apply to this organism.

## Genes
ODI_R1379: DNA ligase [K01972; EC 6.5.1.2]
ODI_R1964: DNA primase [K02316; EC 2.7.7.101]
ODI_R1577: DNA polymerase I [K02335; EC 2.7.7.7]
ODI_R1629: DNA polymerase III alpha subunit [K02337; EC 2.7.7.7]
ODI_R4415: DNA polymerase III beta subunit [K02338; EC 2.7.7.7]
ODI_R1441: DNA polymerase III chi subunit [K02339; EC 2.7.7.7]
ODI_R2836: DNA polymerase III delta subunit [K02340; EC 2.7.7.7]
ODI_R2228: DNA polymerase III delta prime subunit [K02341; EC 2.7.7.7]
ODI_R3453: DNA polymerase III epsilon subunit [K02342; EC 2.7.7.7]
ODI_R3226: DNA polymerase III subunits gamma and tau [K02343; EC 2.7.7.7]
ODI_R1210: Single-stranded DNA-binding protein [K03111]
ODI_R4381: Single-stranded DNA-binding protein [K03111]
ODI_R3456: ribonuclease HI [K03469; EC 3.1.26.4]
ODI_R2201: ribonuclease HII [K03470; EC 3.1.26.4]

This pathway is DNA replication - Orrella dioscoreae.
KEGG pathway odi03030
Class: Genetic Information Processing > Replication and repair

A complex network of interacting proteins and enzymes is required for DNA replication. Generally, DNA replication follows a multistep enzymatic pathway. At the DNA replication fork, a DNA helicase (DnaB or MCM complex) precedes the DNA synthetic machinery and unwinds the duplex parental DNA in cooperation with the SSB or RPA. On the leading strand, replication occurs continuously in a 5 to 3 direction, whereas on the lagging strand, DNA replication occurs discontinuously by synthesis and joining of short Okazaki fragments. In prokaryotes, the leading strand replication apparatus consists of a DNA polymerase (pol III core), a sliding clamp (beta), and a clamp loader (gamma delta complex). The DNA primase (DnaG) is needed to form RNA primers. Normally, during replication of the lagging-strand DNA template, an RNA primer is removed either by an RNase H or by the 5 to 3 exonuclease activity of DNA pol I, and the DNA ligase joins the Okazaki fragments. In eukaryotes, three DNA polymerases (alpha, delta, and epsilon) have been identified. DNA primase forms a permanent complex with DNA polymerase alpha. PCNA and RFC function as a clamp and a clamp loader. FEN 1 and RNase H1 remove the RNA from the Okazaki fragments and DNA ligase I joins the DNA.
